Protein lipoylation via endogenous pathway in Armillaria solidipes

Class: Protein modification. Proteins placed by automatic annotation (unreviewed entries).

Sub-pathway: protein N(6)-(lipoyl)lysine from octanoyl-[acyl-carrier-protein]
Step 2 of 2: lipoyl synthase (EC 2.8.1.8). Genes: ARMSODRAFT_903801 (A0A2H3C287)
  [[Fe-S] cluster scaffold protein carrying a second [4Fe-4S](2+) cluster] + N(6)-octanoyl-L-lysyl-[protein] + 2 oxidized [2Fe-2S]-[ferredoxin] + 2 S-adenosyl-L-methionine + 4 H(+) = [[Fe-S] cluster scaffold protein] + N(6)-[(R)-dihydrolipoyl]-L-lysyl-[protein] + 4 Fe(3+) + 2 hydrogen sulfide + 2 5'-deoxyadenosine + 2 L-methionine + 2 reduced [2Fe-2S]-[ferredoxin] [RHEA:16585]

Not placed at a step:
Other members. Genes: ARMSODRAFT_263451 (A0A2H3C232)
